EMBL GEMs Pasteurella bettyae CCUG 2042: Lipopolysaccharide Biosynthesis / Recycling
Organism: Pasteurella bettyae CCUG 2042
42 reactions and 29 genes.
The model file names no subsystems; reactions are grouped by the subsystem or pathway that their identifiers have in BiGG, VMH, KEGG or MetaCyc, so a group may be only a fragment of its pathway.

reaction | equation | compartment | EC | gene rule | PMID
K2L4Aabctex: KDO(2)-lipid IV A transport via ABC system (periplasm to extracellular) | ATP [cytosol] + H2O [cytosol] + KDO(2)-lipid IV(A) [periplasm] → ADP [cytosol] + H+ [cytosol] + Phosphate [cytosol] + KDO(2)-lipid IV(A) [extracellular space] | several | - | WP_005760266.1 and WP_005760355.1 and WP_005761430.1 and WP_005761438.1 and WP_005761533.1 | -
KDOPS: 3-deoxy -D-manno-octulosonic -acid 8-phosphate synthase | D-Arabinose 5-phosphate + H2O + Phosphoenolpyruvate → 3-Deoxy-D-manno-octulosonate 8-phosphate + Phosphate | cytosol | 2.5.1.55 | WP_005761651.1 | -
KDOPP: 3-deoxy-manno-octulosonate-8-phosphatase | H2O + 3-Deoxy-D-manno-octulosonate 8-phosphate → 3-Deoxy-D-manno-2-octulosonate + Phosphate | cytosol | 3.1.3.45 | WP_005761653.1 | -
KDOCT2: 3-deoxy-manno-octulosonate cytidylyltransferase | CTP + 3-Deoxy-D-manno-2-octulosonate → CMP-3-deoxy-D-manno-octulosonate + Diphosphate | cytosol | 2.7.7.38 | WP_005761202.1 | -
MOAT: 3-deoxy-D-manno-octulosonic acid transferase | CMP-3-deoxy-D-manno-octulosonate + 2,3,2'3'-Tetrakis(beta-hydroxymyristoyl)-D-glucosaminyl-1,6-beta-D-glucosamine 1,4'-bisphosphate → CMP + H+ + KDO-lipid IV(A) | cytosol | 2.4.99.12 | WP_005758513.1 | -
MOAT2: 3-deoxy-D-manno-octulosonic acid transferase | CMP-3-deoxy-D-manno-octulosonate + KDO-lipid IV(A) → CMP + H+ + KDO(2)-lipid IV(A) | cytosol | 2.4.99.13 | WP_005758513.1 | -
EDTXS1: Endotoxin Synthesis (lauroyl transferase) | Dodecanoyl-ACP (n-C12:0ACP) + KDO(2)-lipid IV(A) → Acyl carrier protein + KDO(2)-lipid IV(A) with laurate | cytosol | 2.3.1.241 | WP_005759727.1 | -
UAGAAT: UDP-N-acetylglucosamine acyltransferase | (R)-3-Hydroxytetradecanoyl-[acyl-carrier protein] + UDP-N-acetyl-D-glucosamine ⇌ Acyl carrier protein + UDP-3-O-(3-hydroxytetradecanoyl)-N-acetylglucosamine | cytosol | 2.3.1.129 | WP_005761711.1 or (WP_005759872.1 and WP_005761711.1) | -
UHGADA: UDP-3-O-acetylglucosamine deacetylase | H2O + UDP-3-O-(3-hydroxytetradecanoyl)-N-acetylglucosamine → Acetate + UDP-3-O-(3-hydroxytetradecanoyl)-D-glucosamine | cytosol | 3.5.1.108 | WP_040596555.1 | -
U23GAAT: UDP-3-O-(3-hydroxymyristoyl)glucosamine acyltransferase | (R)-3-Hydroxytetradecanoyl-[acyl-carrier protein] + UDP-3-O-(3-hydroxytetradecanoyl)-D-glucosamine → Acyl carrier protein + H+ + UDP-2,3-bis(3-hydroxytetradecanoyl)glucosamine | cytosol | 2.3.1.191 | WP_005761815.1 | -
LPADSS: Lipid A disaccaride synthase | 2,3-Bis(3-hydroxytetradecanoyl)-beta-D-glucosaminyl 1-phosphate + UDP-2,3-bis(3-hydroxytetradecanoyl)glucosamine → H+ + Lipid A Disaccharide + UDP | cytosol | 2.4.1.182 | WP_005758352.1 | -
TDSK: Tetraacyldisaccharide 4'kinase | ATP + Lipid A Disaccharide → ADP + H+ + 2,3,2'3'-Tetrakis(beta-hydroxymyristoyl)-D-glucosaminyl-1,6-beta-D-glucosamine 1,4'-bisphosphate | cytosol | 2.7.1.130 | WP_005761209.1 | -
USHD: UDP-sugar hydrolase | H2O + UDP-2,3-bis(3-hydroxytetradecanoyl)glucosamine → 2 H+ + 2,3-Bis(3-hydroxytetradecanoyl)-beta-D-glucosaminyl 1-phosphate + UMP | cytosol | 3.6.1.54 | WP_040596145.1 | -
EDTXS2: Endotoxin Synthesis (myristoyl transferase) | KDO(2)-lipid IV(A) with laurate + Myristoyl-ACP (n-C14:0ACP) → Acyl carrier protein + KDO(2)-lipid (A) | cytosol | 2.3.1.243 | WP_005759986.1 | -
HEPT1: Heptosyltransferase I (LPS core synthesis) | ADP-L-glycero-D-manno-heptose + KDO(2)-lipid (A) → ADP + H+ + Heptosyl-kdo2-lipidA | cytosol | 2.4 | WP_005758560.1 or WP_005760225.1 | -
HEPT2: Heptosyltransferase II (LPS core synthesis) | ADP-L-glycero-D-manno-heptose + Heptosyl-kdo2-lipidA → ADP + H+ + Heptosyl-heptosyl-kdo2-lipidA | cytosol | 2 | WP_005758560.1 or WP_005760241.1 | -
HEPK1: LPS heptose kinase I (LPS core synthesis) | ATP + Heptosyl-heptosyl-kdo2-lipidA → ADP + H+ + Phospho-heptosyl-heptosyl-kdo2-lipidA | cytosol | - | - | -
HEPT3: Heptosyltransferase III (LPS core synthesis) | ADP-L-glycero-D-manno-heptose + Phospho-heptosyl-heptosyl-kdo2-lipidA → ADP + H+ + Heptosyl-phospho-heptosyl-heptosyl-kdo2-lipidA | cytosol | - | WP_005758560.1 | -
HEPK2: LPS heptose kinase II (LPS core synthesis) | ATP + Heptosyl-phospho-heptosyl-heptosyl-kdo2-lipidA → ADP + H+ + Phospho-heptosyl-phospho-heptosyl-heptosyl-kdo2-lipidA | cytosol | - | - | -
MOAT3C: 3-deoxy-D-manno-octulosonic acid transferase III (LPS core biosynthesis) | CMP-3-deoxy-D-manno-octulosonate + Phospho-heptosyl-phospho-heptosyl-heptosyl-kdo2-lipidA → CMP + H+ + Kdo-phospho-heptosyl-phospho-heptosyl-heptosyl-kdo2-lipidA | cytosol | - | - | -
RHAT1: Rhamnosyltransferase I (LPS core biosynthesis) | DTDP-L-rhamnose + Kdo-phospho-heptosyl-phospho-heptosyl-heptosyl-kdo2-lipidA → DTDP + H+ + Inner core oligosaccharide lipid A (E coli) | cytosol | - | - | -
GLCTR1: Glucosyltransferase I (LPS core synthesis) | Inner core oligosaccharide lipid A (E coli) + UDPglucose → Glucosyl-inner core oligosaccharide lipid A + H+ + UDP | cytosol | - | - | -
GALT1: Galactosyltransferase I (LPS core synthesis) | Glucosyl-inner core oligosaccharide lipid A + UDPglucose → Galactosyl-glucosyl-inner core oligosaccharide lipid A + H+ + UDP | cytosol | - | - | -
GLCTR2: Glucosyltransferase II (LPS core synthesis) | Galactosyl-glucosyl-inner core oligosaccharide lipid A + UDPglucose → Glucosyl-galactosyl-glucosyl-inner core oligosaccharide lipid A + H+ + UDP | cytosol | - | - | -
GLCTR3: Glucosyltransferase III (LPS core synthesis) | Glucosyl-galactosyl-glucosyl-inner core oligosaccharide lipid A + UDPglucose → Glucosyl-glucosyl-galactosyl-glucosyl-inner core oligosaccharide lipid A + H+ + UDP | cytosol | - | - | -
HEPT4: Heptosyltransferase IV (LPS core synthesis) | ADP-L-glycero-D-manno-heptose + Glucosyl-glucosyl-galactosyl-glucosyl-inner core oligosaccharide lipid A → ADP + Core oligosaccharide lipid A + H+ | cytosol | 2.4.1.56 | - | -
COLIPAabcpp: Core oligosaccharide lipid A transport via ABC system (periplasm) | ATP [cytosol] + Core oligosaccharide lipid A [cytosol] + H2O [cytosol] → ADP [cytosol] + H+ [cytosol] + Phosphate [cytosol] + Core oligosaccharide lipid A [periplasm] | several | - | WP_005761237.1 | -
COLIPAabctex: Core oligosaccharide lipid A transport via ABC system (periplasm to extracellular) | ATP [cytosol] + H2O [cytosol] + Core oligosaccharide lipid A [periplasm] → ADP [cytosol] + H+ [cytosol] + Phosphate [cytosol] + Core oligosaccharide lipid A [extracellular space] | several | - | WP_005760266.1 and WP_005760355.1 and WP_005761430.1 and WP_005761438.1 and WP_005761533.1 | -
LIPAabcpp: Lipid A transport via ABC system (periplasm) | ATP [cytosol] + H2O [cytosol] + KDO(2)-lipid (A) [cytosol] → ADP [cytosol] + H+ [cytosol] + Phosphate [cytosol] + KDO(2)-lipid (A) [periplasm] | several | - | WP_005761237.1 or WP_005761659.1 | -
LIPAabctex: Lipid A transport via ABC system (periplasm to extracellular) | ATP [cytosol] + H2O [cytosol] + KDO(2)-lipid (A) [periplasm] → ADP [cytosol] + H+ [cytosol] + Phosphate [cytosol] + KDO(2)-lipid (A) [extracellular space] | several | - | WP_005760266.1 and WP_005760355.1 and WP_005761430.1 and WP_005761438.1 and WP_005761533.1 | -
PETNT161pp: Phosphoethanolamine transferase (c-C16:1) | KDO(2)-lipid (A) + Phosphatidylethanolamine (dihexadec-9enoyl, n-C16:1) → 1,2-Diacyl-sn-glycerol (dihexadec-9-enoyl, n-C16:1) + Phosphoethanolamine KDO(2)-lipid (A) | periplasm | - | WP_005761425.1 | -
ENLIPAabctex: Phosphoethanolamine lipid A transport via ABC system (periplasm to extracellular) | ATP [cytosol] + H2O [cytosol] + Phosphoethanolamine KDO(2)-lipid (A) [periplasm] → ADP [cytosol] + H+ [cytosol] + Phosphate [cytosol] + Phosphoethanolamine KDO(2)-lipid (A) [extracellular space] | several | - | WP_005760266.1 and WP_005760355.1 and WP_005761430.1 and WP_005761438.1 and WP_005761533.1 | -
PETNT181pp: Phosphoethanolamine transferase (c-C16:1) | KDO(2)-lipid (A) + Phosphatidylethanolamine (dioctadec-11-enoyl, n-C18:1) → 1,2-Diacyl-sn-glycerol (dioctadec-11-enoyl, n-C18:1) + Phosphoethanolamine KDO(2)-lipid (A) | periplasm | - | WP_005761425.1 | -
EDTXS3: Endotoxin Synthesis (palmitoleoyl ACP) | Cis-hexadec-9-enoyl-[acyl-carrier protein] (n-C16:1) + KDO(2)-lipid IV(A) → Acyl carrier protein + KDO(2)-lipid IV(A) with palmitoleoyl | cytosol | - | - | -
EDTXS4: Endotoxin Synthesis (myristoyl transferase) | KDO(2)-lipid IV(A) with palmitoleoyl + Myristoyl-ACP (n-C14:0ACP) → Acyl carrier protein + Cold adapted KDO(2)-lipid (A) | cytosol | - | WP_005759986.1 | -
LIPACabcpp: Lipid (cold) A transport via ABC system (periplasm) | ATP [cytosol] + H2O [cytosol] + Cold adapted KDO(2)-lipid (A) [cytosol] → ADP [cytosol] + H+ [cytosol] + Phosphate [cytosol] + Cold adapted KDO(2)-lipid (A) [periplasm] | several | - | WP_005761237.1 | -
CLIPAabctex: Cold lipid A transport via ABC system (periplasm to extracellular) | ATP [cytosol] + H2O [cytosol] + Cold adapted KDO(2)-lipid (A) [periplasm] → ADP [cytosol] + H+ [cytosol] + Phosphate [cytosol] + Cold adapted KDO(2)-lipid (A) [extracellular space] | several | - | WP_005760266.1 and WP_005760355.1 and WP_005761430.1 and WP_005761438.1 and WP_005761533.1 | -
S7PI: Sedoheptulose 7-phosphate isomerase | Sedoheptulose 7-phosphate → D-Glycero-D-manno-heptose 7-phosphate | cytosol | 5.3.1.28 | WP_005761407.1 or WP_005761672.1 | -
GMHEPK: D-glycero-D-manno-heptose 7-phosphate kinase | ATP + D-Glycero-D-manno-heptose 7-phosphate → ADP + D-Glycero-D-manno-heptose 1,7-bisphosphate + H+ | cytosol | - | WP_005759690.1 | -
GMHEPPA: D-glycero-D-manno-heptose 1,7-bisphosphate phosphatase | D-Glycero-D-manno-heptose 1,7-bisphosphate + H2O → D-Glycero-D-manno-heptose 1-phosphate + Phosphate | cytosol | - | WP_005761823.1 | -
GMHEPAT: D-glycero-D-manno-hepose 1-phosphate adenyltransferase | ATP + D-Glycero-D-manno-heptose 1-phosphate + H+ → ADP-D-glycero-D-manno-heptose + Diphosphate | cytosol | 2.7.7.70 | WP_005759690.1 | -
AGMHE: ADP-D-glycero-D-manno-heptose epimerase | ADP-D-glycero-D-manno-heptose → ADP-L-glycero-D-manno-heptose | cytosol | 5.1.3.20 | WP_005760219.1 | -